Pathway: Cysteine and methionine metabolism - Flagellimonas aurea
KEGG pathway faw00270
Organism: Flagellimonas aurea (Prokaryotes > Bacteria > Bacteroidota > Flagellimonas)
The steps and any description are KEGG's general ones. This genome's genes are matched to them by orthology.
Only part of this genome's gene assignments is listed here.
Class: Metabolism > Amino acid metabolism

Cysteine and methionine are sulfur-containing amino acids. Cysteine is synthesized from serine through different pathways in different organism groups. In bacteria and plants, cysteine is converted from serine (via acetylserine) by transfer of hydrogen sulfide. In animals, methionine-derived homocysteine is used as sulfur source and its condensation product with serine (cystathionine) is converted to cysteine. Cysteine is metabolized to pyruvate in multiple routes. Methionine is an essential amino acid, which animals cannot synthesize. In bacteria and plants, methionine is synthesized from aspartate. S-Adenosylmethionine (SAM), synthesized from methionine and ATP, is a methyl group donor in many important transfer reactions including DNA methylation for regulation of gene expression. SAM may also be used to regenerate methionine in the methionine salvage pathway.

Methionine biosynthesis, aspartate => homoserine => methionine (module M00017, partly present)
Step 1: L-Aspartate => 4-Phospho-L-aspartate. ATP + L-Aspartate <=> ADP + 4-Phospho-L-aspartate (R00480, EC 2.7.2.4). Catalysed by bifunctional aspartokinase / homoserine dehydrogenase 1: thrA (ABWH94_00470), thrA (ABWH94_15690).
Step 2: 4-Phospho-L-aspartate => L-Aspartate 4-semialdehyde. Reaction R02291.
Step 3: L-Aspartate 4-semialdehyde <=> L-Homoserine. L-Homoserine + NAD+ <=> L-Aspartate 4-semialdehyde + NADH + H+ (R01773, EC 1.1.1.3). Catalysed by bifunctional aspartokinase / homoserine dehydrogenase 1: thrA. Alternatively: L-Homoserine + NADP+ <=> L-Aspartate 4-semialdehyde + NADPH + H+ (R01775, EC 1.1.1.3). Catalysed by bifunctional aspartokinase / homoserine dehydrogenase 1: thrA.
Step 4: L-Homoserine <=> O-Succinyl-L-homoserine. Reaction R01777.
Step 5: O-Succinyl-L-homoserine => L-Cystathionine. Reaction R03260.
Step 6: From the product of step 3: L-Homoserine => O-Phospho-L-homoserine. ATP + L-Homoserine <=> ADP + O-Phospho-L-homoserine (R01771, EC 2.7.1.39). Catalysed by homoserine kinase: ABWH94_15695.
Step 7: O-Phospho-L-homoserine => L-Cystathionine. Reaction R13363.
Step 8: L-Cystathionine => L-Homocysteine. Reaction R01286.
Step 9: L-Homocysteine => L-Methionine. 5-Methyltetrahydrofolate + L-Homocysteine <=> Tetrahydrofolate + L-Methionine (R00946, EC 2.1.1.13). Catalysed by 5-methyltetrahydrofolate--homocysteine methyltransferase: metH (ABWH94_00405). Alternatively: 5-Methyltetrahydropteroyltri-L-glutamate + L-Homocysteine <=> Tetrahydropteroyltri-L-glutamate + L-Methionine (R04405, EC 2.1.1.14). Catalysed by 5-methyltetrahydropteroyltriglutamate--homocysteine methyltransferase: metE (ABWH94_10485).

Methionine degradation (module M00035, partly present)
Step 1: L-Methionine => S-Adenosyl-L-methionine. Orthophosphate + Diphosphate + S-Adenosyl-L-methionine <=> ATP + L-Methionine + H2O (R00177, EC 2.5.1.6). Catalysed by S-adenosylmethionine synthetase: metK (ABWH94_00485).
Step 2: S-Adenosyl-L-methionine => S-Adenosyl-L-homocysteine. S-Adenosyl-L-methionine + DNA cytosine <=> S-Adenosyl-L-homocysteine + 5-Methylcytosine in DNA (R04858, EC 2.1.1.37). Catalysed by DNA (cytosine-5)-methyltransferase 1: dcm (ABWH94_03750).
Step 3: S-Adenosyl-L-homocysteine => L-Homocysteine. S-Adenosyl-L-homocysteine + H2O <=> Adenosine + L-Homocysteine (R00192, EC 3.13.2.1). Catalysed by adenosylhomocysteinase: ahcY (ABWH94_05420).
Step 4: L-Serine + L-Homocysteine => L-Cystathionine. Reaction R01290.

Further reactions
  L-Serine <=> O-Acetyl-L-serine. L-Serine + Acetyl-CoA <=> O-Acetyl-L-serine + CoA (R00586, EC 2.3.1.30). Catalysed by serine O-acetyltransferase: epsC (ABWH94_13235).
  2-Oxobutanoate <=> (S)-2-Aminobutanoate. (S)-2-Aminobutanoate + 2-Oxoglutarate <=> 2-Oxobutanoate + L-Glutamate (R10991, EC 2.6.1.42). Catalysed by branched-chain amino acid aminotransferase: ABWH94_14110.
  3-Sulfino-L-alanine => 3-Sulfinylpyruvate. 3-Sulfino-L-alanine + 2-Oxoglutarate <=> 3-Sulfinylpyruvate + L-Glutamate (R02619, EC 2.6.1.1). Catalysed by aspartate aminotransferase: ABWH94_19495.
  L-Cysteine <=> Mercaptopyruvate. L-Cysteine + 2-Oxoglutarate <=> Mercaptopyruvate + Glutamate (R00896, EC 2.6.1.1). Catalysed by aspartate aminotransferase: ABWH94_19495.
  L-Cysteate <=> 3-Sulfopyruvate. L-Cysteate + 2-Oxoglutarate <=> 3-Sulfopyruvate + L-Glutamate (R02433, EC 2.6.1.1). Catalysed by aspartate aminotransferase: ABWH94_19495.
  O-Phospho-L-serine <=> 3-Phosphonooxypyruvate. O-Phospho-L-serine + 2-Oxoglutarate <=> 3-Phosphonooxypyruvate + L-Glutamate (R04173, EC 2.6.1.52). Catalysed by phosphoserine aminotransferase: serC (ABWH94_13510).
  3-Phosphonooxypyruvate <=> 3-Phospho-D-glycerate. 3-Phospho-D-glycerate + NAD+ <=> 3-Phosphonooxypyruvate + NADH + H+ (R01513, EC 1.1.1.95). Catalysed by D-3-phosphoglycerate dehydrogenase / 2-oxoglutarate reductase: ABWH94_13515.
  O-Acetyl-L-serine => S-Sulfo-L-cysteine. O-Acetyl-L-serine + Thiosulfate <=> S-Sulfo-L-cysteine + Acetate (R03132, EC 2.5.1.144). Catalysed by S-sulfo-L-cysteine synthase (O-acetyl-L-serine-dependent): cysM (ABWH94_13240).
  (2R)-3-Sulfolactate <=> 3-Sulfopyruvate. (2R)-3-Sulfolactate + NAD+ <=> 3-Sulfopyruvate + NADH + H+ (R07136, EC 1.1.1.37). Catalysed by malate dehydrogenase: mdh (ABWH94_08445).
